# ABC transporters - Leptospira noguchii
KEGG pathway lno02010
Organism: Leptospira noguchii (Prokaryotes > Bacteria > Spirochaetota > Leptospira)
The steps and any description are KEGG's general ones. This genome's genes are matched to them by orthology.
Class: Environmental Information Processing > Membrane transport

## Interactions and regulation (reference wiring, genes placed by orthology)
Key: -> activation, -| inhibition, => induced expression, =| repressed expression, --- binding, -+- dissociation, ..> indirect effect, -/- lost interaction, ... state change.
Sulfate/Thiosulfate is linked to the complex of MAL08_05550 [cysA] + cysW + cysT (relation type not given)
Orthophosphate is linked to MAL08_18345 [pstS] (relation type not given)
Lipopolysaccharide is linked to the complex of MAL08_07030 [wzt] + MAL08_07025 [wzm] (relation type not given)
Lipoprotein is linked to the complex of MAL08_01205 [lolD]/MAL08_06205 [lolD] + MAL08_01200 [lolC_E_F]/MAL08_06200 [lolC_E_F] (relation type not given)
Lipopolysaccharide is linked to the complex of lptB + MAL08_02840 [lptG] + MAL08_05325 [lptF] (relation type not given)
Heme is linked to the complex of MAL08_03155 [ccmA] + MAL08_03150 [ccmB] + MAL08_03145 [ccmC] (relation type not given)
Phospholipid is linked to the complex of MAL08_08710 [mlaF] + MAL08_08705 [mlaE] + MAL08_08715 [mlaD] (relation type not given)

## Genes
MAL08_05535: sulfate ABC transporter substrate-binding protein [K23163]
MAL08_12090: sulfate ABC transporter substrate-binding protein [K23163]
cysT (MAL08_05540): sulfate ABC transporter permease subunit CysT [K02046]
cysW (MAL08_05545): sulfate ABC transporter permease subunit CysW [K02047]
MAL08_05550: sulfate ABC transporter ATP-binding protein [K02045; EC 7.3.2.3]
MAL08_08715: MlaD family protein [K02067]
MAL08_08705: ABC transporter permease [K02066]
MAL08_08710: ABC transporter ATP-binding protein [K02065]
MAL08_18345: phosphate ABC transporter substrate-binding protein [K02040]
MAL08_13115: extracellular solute-binding protein [K13893]
MAL08_17140: ABC transporter permease subunit [K13894]
MAL08_17145: ABC transporter permease subunit [K13895]
MAL08_07025: ABC transporter permease [K09690]
MAL08_07030: ABC transporter ATP-binding protein [K09691; EC 7.5.2.14]
MAL08_01200: ABC transporter permease [K09808]
MAL08_06200: ABC transporter permease [K09808]
MAL08_01205: ABC transporter ATP-binding protein [K09810; EC 7.6.2.-]
MAL08_06205: ABC transporter ATP-binding protein [K09810; EC 7.6.2.-]
MAL08_03145: cytochrome c biogenesis protein [K02195]
MAL08_03150: heme exporter protein CcmB [K02194]
MAL08_03155: ATP-binding cassette domain-containing protein [K02193; EC 7.6.2.5]
MAL08_05325: LptF/LptG family permease [K07091]
MAL08_02840: LptF/LptG family permease [K11720]
lptB (MAL08_10330): LPS export ABC transporter ATP-binding protein [K06861; EC 7.5.2.5]
MAL08_15165: ABC transporter ATP-binding protein/permease [K11085; EC 7.5.2.6]
